Organism: Allochromatium humboldtianum. Proteins placed by automatic annotation (unreviewed entries).

Sub-pathway: L-leucine from 3-methyl-2-oxobutanoate
Step 1 of 4: 2-isopropylmalate synthase (EC 2.3.3.13). Genes: leuA (HW932_03545, A0A850RBJ2), leuA (HW932_03855, A0A850RBP7)
  3-methyl-2-oxobutanoate + acetyl-CoA + H2O = (2S)-2-isopropylmalate + CoA + H(+) [RHEA:21524]
Step 2 of 4: 3-isopropylmalate dehydratase (EC 4.2.1.33). Genes: leuC (HW932_13925, A0A850R6N2), leuD (HW932_13920, A0A850RAM1)
  (2R,3S)-3-isopropylmalate = (2S)-2-isopropylmalate [RHEA:32287]
Step 3 of 4: 3-isopropylmalate dehydrogenase (EC 1.1.1.85). Genes: leuB (HW932_13915, A0A850RG27)
  (2R,3S)-3-isopropylmalate + NAD(+) = 4-methyl-2-oxopentanoate + CO2 + NADH [RHEA:32271]
Step 4 of 4: branched-chain-amino-acid transaminase (EC 2.6.1.42). Genes: ilvE (HW932_13715, A0A850R6J0)
  L-isoleucine + 2-oxoglutarate = (S)-3-methyl-2-oxopentanoate + L-glutamate [RHEA:24801]
  L-valine + 2-oxoglutarate = 3-methyl-2-oxobutanoate + L-glutamate [RHEA:24813]
  L-leucine + 2-oxoglutarate = 4-methyl-2-oxopentanoate + L-glutamate [RHEA:18321]

Not placed at a step:
Other members. Genes: HW932_12920 (A0A850R8H0)

Pathway: L-leucine biosynthesis (amino-acid biosynthesis) in Allochromatium humboldtianum.
